Pathway: Nicotinate and nicotinamide metabolism - Nocardiopsis akebiae
KEGG pathway nake00760
Organism: Nocardiopsis akebiae (Prokaryotes > Bacteria > Actinomycetota > Nocardiopsis)
Projected from a reference pathway through KEGG orthologs, so not all of it need apply to this organism.
Class: Metabolism > Metabolism of cofactors and vitamins

[NAD biosynthesis, aspartate => quinolinate => NAD (module M00115, partly present)]
1. L-Aspartate => Iminoaspartate. L-Aspartate + Oxygen <=> Iminoaspartate + Hydrogen peroxide (R00481, EC 1.4.3.16). Catalysed by L-aspartate oxidase: KGD83_26885.
2. Iminoaspartate => Quinolinate. Quinolinate + 2 H2O + Orthophosphate <=> Iminoaspartate + Glycerone phosphate (R04292, EC 2.5.1.72). Catalysed by quinolinate synthase: nadA (KGD83_23835).
3. Quinolinate => Nicotinate D-ribonucleotide. Reaction R03348. No gene is listed for this step.
4. Nicotinate D-ribonucleotide <=> Deamino-NAD+. ATP + Nicotinate D-ribonucleotide <=> Diphosphate + Deamino-NAD+ (R03005, EC 2.7.7.18). Catalysed by nicotinate-nucleotide adenylyltransferase: nadD (KGD83_08280).
5. Deamino-NAD+ => NAD+. ATP + Deamino-NAD+ + Ammonia <=> AMP + Diphosphate + NAD+ (R00189, EC 6.3.1.5). Catalysed by NAD+ synthase: nadE (KGD83_02115). Alternatively: ATP + Deamino-NAD+ + L-Glutamine + H2O <=> AMP + Diphosphate + NAD+ + L-Glutamate (R00257, EC 6.3.5.1). Catalysed by NAD+ synthase (glutamine-hydrolysing): KGD83_20990.

[Further reactions]
* Maleic acid <=> Fumarate (R01087, EC 5.2.1.1). Catalysed by maleate isomerase: KGD83_01390.
* Succinate semialdehyde => Succinate. Succinate semialdehyde + NAD+ + H2O <=> Succinate + NADH + H+ (R00713, EC 1.2.1.16). Catalysed by succinate-semialdehyde dehydrogenase / glutarate-semialdehyde dehydrogenase: KGD83_01370.
* Succinate semialdehyde => Succinate. Succinate semialdehyde + NADP+ + H2O <=> Succinate + NADPH + H+ (R00714, EC 1.2.1.16, 1.2.1.79). Catalysed by succinate-semialdehyde dehydrogenase / glutarate-semialdehyde dehydrogenase: KGD83_01370.
* Nicotinate D-ribonucleotide <=> Nicotinate. Nicotinate D-ribonucleotide + Diphosphate + ADP + Orthophosphate <=> Nicotinate + 5-Phospho-alpha-D-ribose 1-diphosphate + ATP + H2O + H+ (R01724, EC 6.3.4.21). Catalysed by nicotinate phosphoribosyltransferase: KGD83_23920.
* Nicotinate D-ribonucleotide => Nicotinate D-ribonucleoside. Nicotinate D-ribonucleotide + H2O <=> Nicotinate D-ribonucleoside + Orthophosphate (R03346, EC 3.1.3.5). Catalysed by 5'-nucleotidase: KGD83_11775; 5'-nucleotidase / UDP-sugar diphosphatase: KGD83_05985.
* Nicotinate D-ribonucleoside <=> Nicotinate. Nicotinate D-ribonucleoside + Orthophosphate <=> Nicotinate + alpha-D-Ribose 1-phosphate + H+ (R02295, EC 2.4.2.1). Catalysed by purine-nucleoside phosphorylase: KGD83_05470, KGD83_09385.
* Deamino-NAD+ => Nicotinate D-ribonucleotide. Deamino-NAD+ + H2O <=> AMP + Nicotinate D-ribonucleotide (R03004, EC 3.6.1.22). Catalysed by NAD+ diphosphatase: nudC (KGD83_06155).
* Nicotinamide => Nicotinate. Nicotinamide + H2O <=> Nicotinate + Ammonia (R01268, EC 3.5.1.19). Catalysed by nicotinamidase/pyrazinamidase: KGD83_23925.
* NAD+ => Nicotinamide D-ribonucleotide. NAD+ + H2O <=> AMP + Nicotinamide D-ribonucleotide (R00103, EC 3.6.1.22). Catalysed by NAD+ diphosphatase: nudC.
* Nicotinamide D-ribonucleotide <=> NAD+. ATP + Nicotinamide D-ribonucleotide <=> Diphosphate + NAD+ (R00137, EC 2.7.7.18). Catalysed by nicotinate-nucleotide adenylyltransferase: nadD.
* NAD+ => NADP+. ATP + NAD+ <=> ADP + NADP+ (R00104, EC 2.7.1.23). Catalysed by NAD+ kinase: KGD83_10460.
* NAD+ => Nicotinamide. NAD+ + Histone N6-acetyl-L-lysine + H2O <=> Nicotinamide + Histone-L-lysine + O-Acetyl-ADP-ribose + H+ (R10633, EC 2.3.1.286). Catalysed by NAD-dependent protein deacetylase/lipoamidase: KGD83_18840.
* NAD+ => Nicotinamide. NAD+ + Protein N6-acetyl-L-lysine + H2O <=> Nicotinamide + Protein lysine + O-Acetyl-ADP-ribose + H+ (R10634, EC 2.3.1.286). Catalysed by NAD-dependent protein deacetylase/lipoamidase: KGD83_18840.
* Nicotinamide D-ribonucleotide => Nicotinate D-ribonucleotide. Nicotinamide D-ribonucleotide + H2O <=> Nicotinate D-ribonucleotide + Ammonia (R02322, EC 3.5.1.42). Catalysed by nicotinamide-nucleotide amidase: KGD83_22440.
* Nicotinamide D-ribonucleotide => Nicotinamide-beta-riboside. Nicotinamide D-ribonucleotide + H2O <=> Nicotinamide-beta-riboside + Orthophosphate (R02323, EC 3.1.3.5). Catalysed by 5'-nucleotidase: KGD83_11775; 5'-nucleotidase / UDP-sugar diphosphatase: KGD83_05985.
* Nicotinamide-beta-riboside <=> Nicotinamide. Nicotinamide-beta-riboside + Orthophosphate <=> Nicotinamide + alpha-D-Ribose 1-phosphate (R02294, EC 2.4.2.1). Catalysed by purine-nucleoside phosphorylase: KGD83_05470, KGD83_09385.
